# Sulfur metabolism - Bacillus glycinifermentans
KEGG pathway bgy00920
Organism: Bacillus glycinifermentans (Prokaryotes > Bacteria > Bacilli > Bacillus)
The steps and any description are KEGG's general ones. This genome's genes are matched to them by orthology.
Class: Metabolism > Energy metabolism

Sulfur is an essential element for life and the metabolism of organic sulfur compounds plays an important role in the global sulfur cycle. Sulfur occurs in various oxidation states ranging from +6 in sulfate to -2 in sulfide (H2S). Sulfate reduction can occur in both an energy consuming assimilatory pathway and an energy producing dissimilatory pathway. The assimilatory pathway, which is found in a wide range of organisms, produces reduced sulfur compounds for the biosynthesis of S-containing amino acids and does not lead to direct excretion of sulfide. In the dissimilatory pathway, which is restricted to obligatory anaerobic bacterial and archaeal lineages, sulfate (or sulfur) is the terminal electron acceptor of the respiratory chain producing large quantities of inorganic sulfide. Both pathways start from the activation of sulfate by reaction with ATP to form adenylyl sulfate (APS). In the assimilatory pathway APS is converted to 3'-phosphoadenylyl sulfate (PAPS) and then reduced to sulfite, and sulfite is further reduced to sulfide by the assimilatory sulfite reductase. In the dissimilatory pathway APS is directly reduced to sulfite, and sulfite is further reduced to sulfide by the dissimilatory sulfite reductase. The capacity for oxidation of sulfur is quite widespread among bacteria and archaea, comprising phototrophs and chemolithoautotrophs. The SOX (sulfur-oxidation) system is a well-known sulfur oxidation pathway and is found in both photosynthetic and non-photosynthetic sulfur-oxidizing bacteria. Green sulfur bacteria and purple sulfur bacteria carry out anoxygenic photosynthesis with reduced sulfur compounds such as sulfide and elemental sulfur, as well as thiosulfate (in some species with the SOX system), as the electron donor for photoautotrophic growth. In some chemolithoautotrophic sulfur oxidizers (such as Thiobacillus denitrificans), it has been suggested that dissimilatory sulfur reduction enzymes operate in the reverse direction, forming a sulfur oxidation pathway from sulfite to APS and then to sulfate.

Assimilatory sulfate reduction, sulfate => H2S (module M00176, complete in this genome):
(1) Sulfate <=> Adenylyl sulfate. ATP + Sulfate <=> Diphosphate + Adenylyl sulfate (R00529, EC 2.7.7.4). Catalysed by sulfate adenylyltransferase: sat (BGLY_1774).
(2) Adenylyl sulfate => 3'-Phosphoadenylyl sulfate. ATP + Adenylyl sulfate <=> ADP + 3'-Phosphoadenylyl sulfate (R00509, EC 2.7.1.25). Catalysed by adenylylsulfate kinase: cysC (BGLY_1775).
(3) 3'-Phosphoadenylyl sulfate => Sulfite. Thioredoxin + 3'-Phosphoadenylyl sulfate <=> Thioredoxin disulfide + Sulfite + Adenosine 3',5'-bisphosphate (R02021, EC 1.8.4.8). Catalysed by phosphoadenosine phosphosulfate reductase: BGLY_2294, cysH (BGLY_1772).
(4) Sulfite <=> Hydrogen sulfide. Hydrogen sulfide + 3 NADP+ + 3 H2O <=> Sulfite + 3 NADPH + 3 H+ (R00858, EC 1.8.1.2). Catalysed by sulfite reductase (NADPH) flavoprotein alpha-component: cysI1 (BGLY_1327); sulfite reductase (NADPH) hemoprotein beta-component: cysI2 (BGLY_1328).

Cysteine biosynthesis, serine => cysteine (module M00021, complete in this genome):
(1) L-Serine => O-Acetyl-L-serine. L-Serine + Acetyl-CoA <=> O-Acetyl-L-serine + CoA (R00586, EC 2.3.1.30). Catalysed by serine O-acetyltransferase: BGLY_1038, cysE (BGLY_0102).
(2) O-Acetyl-L-serine + Hydrogen sulfide => L-Cysteine. O-Acetyl-L-serine + Hydrogen sulfide <=> L-Cysteine + Acetate (R00897, EC 2.5.1.47). Catalysed by cysteine synthase: ytkP (BGLY_3544), cysK (BGLY_0081).

Further reactions:
* 3'-Phosphoadenylyl sulfate => Adenylyl sulfate. 3'-Phosphoadenylyl sulfate + H2O <=> Adenylyl sulfate + Orthophosphate (R00508, EC 3.1.3.7). Catalysed by bifunctional oligoribonuclease and PAP phosphatase NrnA: BGLY_3462.
* O-Succinyl-L-homoserine + Hydrogen sulfide => Succinate + L-Homocysteine. O-Succinyl-L-homoserine + Hydrogen sulfide <=> L-Homocysteine + Succinate (R01288, EC 2.5.1.48). Catalysed by cystathionine gamma-synthase: metI (BGLY_1307).
* L-Homocysteine => Hydrogen sulfide. L-Homocysteine + H2O <=> Hydrogen sulfide + Ammonia + 2-Oxobutanoate (R01283, EC 4.4.1.2). Catalysed by cystathionine gamma-lyase / homocysteine desulfhydrase: mccB (BGLY_3172).
* Hydrogen sulfide => Polysulfide. n Hydrogen sulfide + n Quinone <=> Polysulfide + n Hydroquinone (R10152, EC 1.8.5.4). Catalysed by sulfide:quinone oxidoreductase: BGLY_3093.
* Thiosulfate => Sulfite. Thiosulfate + Cyanide ion <=> Sulfite + Thiocyanate (R01931, EC 2.8.1.1). Catalysed by thiosulfate/3-mercaptopyruvate sulfurtransferase: BGLY_0343.
* L-Homoserine => O-Succinyl-L-homoserine. Succinyl-CoA + L-Homoserine <=> CoA + O-Succinyl-L-homoserine (R01777, EC 2.3.1.46). Catalysed by homoserine O-succinyltransferase/O-acetyltransferase: metA (BGLY_2583).
* Alkanesulfonate => Sulfite. Alkanesulfonate + Reduced FMN + Oxygen <=> Aldehyde + FMN + Sulfite + H2O (R07210, EC 1.14.14.5). Catalysed by alkanesulfonate monooxygenase: ssuD (BGLY_0961).
* Methanesulfonic acid => Sulfite. Methanesulfonic acid + Reduced FMN + Oxygen <=> FMN + Sulfite + H2O + Formaldehyde (R10206, EC 1.14.14.34, 1.14.14.5). Catalysed by alkanesulfonate monooxygenase: ssuD.

Other genes on the map:
* BGLY_1367: sulfate ABC transporter, periplasmic sulfate-binding protein [K23163]
* BGLY_1368: sulfate ABC transporter permease [K02046]
* BGLY_1369: sulfate transport system permease CysW [K02047]
* BGLY_1370: sulfate ABC transporter ATP-binding protein [K02045; EC 7.3.2.3]
* ssuA (BGLY_0959): aliphatic sulfonate ABC transporter binding lipoprotein [K15553]
* ssuC (BGLY_0960): aliphatic sulfonate ABC transporter permease [K15554]
* ssuB (BGLY_0958): Aliphatic sulfonates import ATP-binding protein SsuB [K15555; EC 7.6.2.14]

Compounds on the reference map, across all species:
Acetate; Succinate; 3'-Phosphoadenylyl sulfate; Adenosine 3',5'-bisphosphate; Sulfate; L-Serine; Acetaldehyde; Sulfur; Sulfite; L-Cysteine; L-Homocysteine; Adenylyl sulfate; Taurine; L-Homoserine; Hydrogen sulfide; Thiosulfate; Methanethiol; Dimethyl sulfide; O-Acetyl-L-serine; O-Succinyl-L-homoserine; Trithionate; Tetrathionate; 2-(Methylthio)ethanesulfonate; S,S-Dimethyl-beta-propiothetin; 3-(Methylthio)propanoate; Dimethyl sulfone; Dimethyl sulfoxide; Methanesulfonic acid; Alkanesulfonate; S-Sulfanylglutathione; Polysulfide; 3-(Methylthio)propanoyl-CoA; 3-(Methylthio)acryloyl-CoA; Protein-trisulfide

Modules complete in this genome:
* Cysteine biosynthesis, serine => cysteine (M00021)
* Assimilatory sulfate reduction, sulfate => H2S (M00176)

Related pathways:
* Glycine, serine and threonine metabolism; Cysteine and methionine metabolism; Methane metabolism; Other carbon fixation pathways
